Methylglyoxal degradation in Zonotrichia albicollis

Class: Secondary metabolite metabolism. Proteins placed by automatic annotation (unreviewed entries).

Sub-pathway: (R)-lactate from methylglyoxal
Step 1 of 2: lactoylglutathione lyase (EC 4.4.1.5). Genes: GLO1 (A0A8D2M7A7)
  (R)-S-lactoylglutathione = methylglyoxal + glutathione [RHEA:19069]
